Pathway: One carbon pool by folate - Leuconostoc carnosum
KEGG pathway lcn00670
Organism: Leuconostoc carnosum (Prokaryotes > Bacteria > Bacilli > Leuconostoc)
Genes are placed on KEGG's reference pathway by orthology. The organism may not use every step.
Class: Metabolism > Metabolism of cofactors and vitamins

C1-unit interconversion, prokaryotes (module M00140, complete in this genome):
1) Tetrahydrofolate <=> 5,10-Methylenetetrahydrofolate. 5,10-Methylenetetrahydrofolate + Glycine + H2O <=> Tetrahydrofolate + L-Serine (R00945, EC 2.1.2.1). Catalysed by glycine hydroxymethyltransferase: glyA (C270_04455).
2) 5,10-Methylenetetrahydrofolate <=> 5,10-Methenyltetrahydrofolate. 5,10-Methylenetetrahydrofolate + NADP+ <=> 5,10-Methenyltetrahydrofolate + NADPH (R01220, EC 1.5.1.5). Catalysed by methylenetetrahydrofolate dehydrogenase (NADP+) / methenyltetrahydrofolate cyclohydrolase: C270_02035.
3) 5,10-Methenyltetrahydrofolate <=> 10-Formyltetrahydrofolate. 5,10-Methenyltetrahydrofolate + H2O <=> 10-Formyltetrahydrofolate + H+ (R01655, EC 3.5.4.9). Catalysed by methylenetetrahydrofolate dehydrogenase (NADP+) / methenyltetrahydrofolate cyclohydrolase: C270_02035.
4) 10-Formyltetrahydrofolate <=> Tetrahydrofolate. Tetrahydrofolate + Formate + ATP <=> ADP + Orthophosphate + 10-Formyltetrahydrofolate (R00943, EC 6.3.4.3). Catalysed by formate--tetrahydrofolate ligase: C270_04955.

Further reactions:
L-Methionine => S-Adenosyl-L-methionine. Orthophosphate + Diphosphate + S-Adenosyl-L-methionine <=> ATP + L-Methionine + H2O (R00177, EC 2.5.1.6). Catalysed by S-adenosylmethionine synthetase: C270_01815.
5,10-Methylenetetrahydrofolate <=> Dihydrofolate. dUMP + 5,10-Methylenetetrahydrofolate <=> Dihydrofolate + dTMP (R02101, EC 2.1.1.45). Catalysed by thymidylate synthase: thyA (C270_02025), C270_02815.
Dihydrofolate <=> Tetrahydrofolate. Tetrahydrofolate + NAD+ <=> Dihydrofolate + NADH + H+ (R00936, EC 1.5.1.3). Catalysed by dihydrofolate reductase: C270_04590.
Dihydrofolate <=> Tetrahydrofolate. Tetrahydrofolate + NADP+ <=> Dihydrofolate + NADPH + H+ (R00939, EC 1.5.1.3). Catalysed by dihydrofolate reductase: C270_04590.
5,10-Methylenetetrahydrofolate => 5-Methyltetrahydrofolate. 5-Methyltetrahydrofolate + NAD+ <=> 5,10-Methylenetetrahydrofolate + NADH + H+ (R07168, EC 1.5.1.54). Catalysed by methylenetetrahydrofolate reductase (NADH): C270_05245.
Folinic acid => 5,10-Methenyltetrahydrofolate. ATP + Folinic acid + H+ <=> ADP + Orthophosphate + 5,10-Methenyltetrahydrofolate (R02301, EC 6.3.3.2). Catalysed by 5-formyltetrahydrofolate cyclo-ligase: C270_04450, C270_08126.
5,10-Methenyltetrahydrofolate => Tetrahydrofolate. 5'-Phosphoribosylglycinamide + 5,10-Methenyltetrahydrofolate + H2O <=> 5'-Phosphoribosyl-N-formylglycinamide + Tetrahydrofolate (R04326, EC 2.1.2.2). Catalysed by phosphoribosylglycinamide formyltransferase 1: C270_04975.
10-Formyltetrahydrofolate <=> Tetrahydrofolate. 10-Formyltetrahydrofolate + 5'-Phosphoribosylglycinamide <=> Tetrahydrofolate + 5'-Phosphoribosyl-N-formylglycinamide (R04325, EC 2.1.2.2). Catalysed by phosphoribosylglycinamide formyltransferase 1: C270_04975.
10-Formyltetrahydrofolate <=> Tetrahydrofolate. 10-Formyltetrahydrofolate + 1-(5'-Phosphoribosyl)-5-amino-4-imidazolecarboxamide <=> Tetrahydrofolate + 1-(5'-Phosphoribosyl)-5-formamido-4-imidazolecarboxamide (R04560, EC 2.1.2.3). Catalysed by phosphoribosylaminoimidazolecarboxamide formyltransferase / IMP cyclohydrolase: purH (C270_04970).
Folate => Tetrahydrofolate. Tetrahydrofolate + 2 NAD+ <=> Folate + 2 NADH + 2 H+ (R00937, EC 1.5.1.3). Catalysed by dihydrofolate reductase: C270_04590.
Folate => Tetrahydrofolate. Tetrahydrofolate + 2 NADP+ <=> Folate + 2 NADPH + 2 H+ (R00940, EC 1.5.1.3). Catalysed by dihydrofolate reductase: C270_04590.
Folate <=> Dihydrofolate. Dihydrofolate + NAD+ <=> Folate + NADH + H+ (R02235, EC 1.5.1.3). Catalysed by dihydrofolate reductase: C270_04590.
Folate <=> Dihydrofolate. Dihydrofolate + NADP+ <=> Folate + NADPH + H+ (R02236, EC 1.5.1.3). Catalysed by dihydrofolate reductase: C270_04590.

Other genes on the map:
C270_05890: dihydrolipoamide dehydrogenase [K00382; EC 1.8.1.4]

Modules complete in this genome:
C1-unit interconversion, prokaryotes (M00140)
